2-deoxy-D-ribose 1-phosphate degradation in Terrisporobacter othiniensis

Class: Carbohydrate degradation. Proteins placed by automatic annotation (unreviewed entries).

Sub-pathway: D-glyceraldehyde 3-phosphate and acetaldehyde from 2-deoxy-alpha-D-ribose 1-phosphate
Step 2 of 2: deoxyribose-phosphate aldolase (EC 4.1.2.4). Genes: deoC (QX51_11395, A0A0B3VJB0), deoC (QX51_10540, A0A0B3VJM9), deoC (QX51_05985, A0A0B3WT49)
  2-deoxy-D-ribose 5-phosphate = D-glyceraldehyde 3-phosphate + acetaldehyde [RHEA:12821]
